# Adenine and Adenosine Salvage III (PW548899)

Organism: Sutterella parvirubra YIT 11816
Category: Metabolic
Propagated by homology from PW002072

## Summary
Adenosine is first incorporated into the cytosol through either a nupG or a nupC transporter. Once in the cytosol, adenosine is degraded into adenine by reacting with a water and a adenosine nucleosidase, releasing a D-ribofuranose and a adenine. The adenine then reacts with a PRPP through a adenine phosphoribosyltransferase resulting in the release of a pyrophosphate and an AMP . The AMP in turn reacts with a water molecule through a AMP nucleosidase resulting in the release of a D-ribofuranose 5-phosphate and a adenine.

## Reactions among these elements
1. Adenosine + Water => β-D-ribofuranose + Adenine; catalyst: riboflavin synthase

## Proteins
CDP-diacylglycerol--glycerol-3-phosphate 3-phosphatidyltransferase; riboflavin synthase; Orotate phosphoribosyltransferase; GTPase HflX

## Genes in the diagram
HMPREF9440_00335, HMPREF9440_00401, HMPREF9440_02035, pyrE, hflX

## Compounds and other labels in the diagram
Adenine; Adenosine; Adenosine monophosphate; D-Ribose 5-phosphate; Hydrogen Ion; Magnesium; orotate phosphoribosyltransferase; Phosphoribosyl pyrophosphate; Protein; Pyrophosphate; Water; β-D-ribofuranose